Type IVB secretion/DNA transfer system in Anatilimnocola aggregata ETA A8

Genome GCF_007747655.1 (Planctomycetota); 1 of 7 orthologous groups present.

- DotG, Type IVB secretion/DNA transfer system protein DotG/IcmE, contains pentapeptide repeats (COG1357): ETAA8_RS13550 (WP_145088853.1, 210 aa), ETAA8_RS33740 (WP_145099746.1, 338 aa)
Not found in this genome: DotC (COG6034), DotD (COG6035), DotE (COG6036), DotF (COG6037), DotH (COG6038), DotN (COG6039)
